Lysine degradation - Neisseria flavescens
KEGG pathway nfv00310
Organism: Neisseria flavescens (Prokaryotes > Bacteria > Betaproteobacteria > Neisseria)
Projected from a reference pathway through KEGG orthologs, so not all of it need apply to this organism.
Class: Metabolism > Amino acid metabolism

Reactions
* 5-Oxopentanoate <=> Glutarate. 5-Oxopentanoate + NAD+ + H2O <=> Glutarate + NADH + H+ (R02401, EC 1.2.1.20). Catalysed by succinate-semialdehyde dehydrogenase / glutarate-semialdehyde dehydrogenase: FAH67_03620.
* [Dihydrolipoyllysine-residue succinyltransferase] S-glutaryldihydrolipoyllysine => Glutaryl-CoA. Glutaryl-CoA + Enzyme N6-(dihydrolipoyl)lysine <=> CoA + [Dihydrolipoyllysine-residue succinyltransferase] S-glutaryldihydrolipoyllysine (R02571, EC 2.3.1.61). Catalysed by 2-oxoglutarate dehydrogenase E2 component (dihydrolipoamide succinyltransferase): odhB (FAH67_00985).
* Enzyme N6-(dihydrolipoyl)lysine => Enzyme N6-(lipoyl)lysine. Enzyme N6-(dihydrolipoyl)lysine + NAD+ <=> Enzyme N6-(lipoyl)lysine + NADH + H+ (R07618, EC 1.8.1.4). Catalysed by dihydrolipoyl dehydrogenase: FAH67_05435, lpdA (FAH67_00995), lpdA (FAH67_04355).
* 4-Trimethylammoniobutanal => 4-Trimethylammoniobutanoate. 4-Trimethylammoniobutanal + NAD+ + H2O <=> 4-Trimethylammoniobutanoate + NADH + H+ (R03283, EC 1.2.1.3). Catalysed by aldehyde dehydrogenase (NAD+): FAH67_06180.
